Organism: Vitreimonas silvestris. Proteins placed by automatic annotation (unreviewed entries).

Member: phosphatidylglycerol--prolipoprotein diacylglyceryl transferase (EC 2.5.1.145). Genes: lgt (DSM104635_00992, A0A6I6MLS9)
  L-cysteinyl-[prolipoprotein] + a 1,2-diacyl-sn-glycero-3-phospho-(1'-sn-glycerol) = an S-1,2-diacyl-sn-glyceryl-L-cysteinyl-[prolipoprotein] + sn-glycerol 1-phosphate + H(+) [RHEA:56712]

Pathway: lipoprotein biosynthesis (diacylglyceryl transfer) (protein modification) in Vitreimonas silvestris.
